Propanoate metabolism - Candidatus Nitrosotenuis chungbukensis
KEGG pathway nck00640
Organism: Candidatus Nitrosotenuis chungbukensis (Prokaryotes > Archaea > Nitrososphaerota > Nitrosotenuis)
Projected from a reference pathway through KEGG orthologs, so not all of it need apply to this organism.
Class: Metabolism > Carbohydrate metabolism

## Propanoyl-CoA metabolism, propanoyl-CoA => succinyl-CoA (module M00741, partly present)
1. Propanoyl-CoA => (S)-Methylmalonyl-CoA. Reaction R01859. No gene is listed for this step.
2. (S)-Methylmalonyl-CoA <=> (R)-Methylmalonyl-CoA. (R)-Methylmalonyl-CoA <=> (S)-Methylmalonyl-CoA (R02765, EC 5.1.99.1). Catalysed by methylmalonyl-CoA/ethylmalonyl-CoA epimerase: mce (QVH35_09860).
3. (R)-Methylmalonyl-CoA <=> Succinyl-CoA (R00833, EC 5.4.99.2). Catalysed by methylmalonyl-CoA mutase, N-terminal domain: QVH35_09865; methylmalonyl-CoA mutase, C-terminal domain: QVH35_09905.

## Further reactions
Propanoyl-CoA <=> Propionyladenylate. Propionyladenylate + CoA <=> AMP + Propanoyl-CoA (R00926, EC 6.2.1.1). Catalysed by acetyl-CoA synthetase: QVH35_09235.
Propionyladenylate <=> Propanoate. ATP + Propanoate <=> Diphosphate + Propionyladenylate (R01354, EC 6.2.1.1). Catalysed by acetyl-CoA synthetase: QVH35_09235.
Succinate <=> Succinyl-CoA. ATP + Succinate + CoA <=> ADP + Orthophosphate + Succinyl-CoA (R00405, EC 6.2.1.5). Catalysed by succinyl-CoA synthetase alpha subunit: sucD (QVH35_10840).
